Lipoate biosynthesis in Boudabousia tangfeifanii VUL4 3

Genome GCF_001856685.1 (Actinomycetota); 2 of 3 orthologous groups present.

- LipA, Lipoate synthase (COG0320; EC 2.8.1.8): BK816_RS08890 (WP_071164836.1, 351 aa)
- LipB, Lipoate-protein ligase B (COG0321; EC 2.3.1.181): BK816_RS08885 (WP_083379204.1, 239 aa)
Not found in this genome: LplA (COG0095)
